AGORA2 Aeromonas veronii AVNIH1: Lysine metabolism
Organism: Aeromonas veronii AVNIH1
8 reactions and 7 genes.

- H2O + N6-Acetyl-LL-2,6-diaminoheptanedioate <-> LL-2,6-Diaminoheptanedioate + Acetate in the cytosol. N-acetyl-L,L-diaminopimelate deacetylase (EC 3.5.1.47), encoded by Aeromonas_veronii_AVNIH1__.RAST.CDS.1887.
- LL-2,6-Diaminoheptanedioate <-> meso-2,6-Diaminoheptanedioate in the cytosol. diaminopimelate epimerase (EC 5.1.1.7), encoded by Aeromonas_veronii_AVNIH1__.RAST.CDS.2896.
- meso-2,6-Diaminoheptanedioate + H+ -> CO2 + L-lysine in the cytosol. diaminopimelate decarboxylase (EC 4.1.1.20), encoded by Aeromonas_veronii_AVNIH1__.RAST.CDS.2895.
- H+ + L-lysine -> 1,5-Diaminopentane + CO2 in the cytosol. lysine decarboxylase (EC 4.1.1.18), encoded by Aeromonas_veronii_AVNIH1__.RAST.CDS.1473.
- L-2-Amino-6-oxopimelate -> H2O + H+ + 2,3,4,5-Tetrahydrodipicolinate in the cytosol. L-2-Amino-6-oxopimelate conversion to 2,3,4,5-Tetrahydrodipicolinate (spontaneous), no gene assigned.
- H2O + Succinyl-CoA + 2,3,4,5-Tetrahydrodipicolinate -> CoA + N-Succinyl-2-L-amino-6-oxoheptanedioate in the cytosol. tetrahydrodipicolinate succinylase (EC 2.3.1.117), encoded by Aeromonas_veronii_AVNIH1__.RAST.CDS.1541.
- 2-Oxoglutarate + N-Succinyl-LL-2,6-diaminoheptanedioate <-> L-glutamate + N-Succinyl-2-L-amino-6-oxoheptanedioate in the cytosol. succinyldiaminopimelate transaminase (EC 2.6.1.17), encoded by Aeromonas_veronii_AVNIH1__.RAST.CDS.3662.
- H2O + N-Succinyl-LL-2,6-diaminoheptanedioate -> LL-2,6-Diaminoheptanedioate + Succinate in the cytosol. succinyl-diaminopimelate desuccinylase (EC 3.5.1.18), encoded by Aeromonas_veronii_AVNIH1__.RAST.CDS.1157.

Genes: Aeromonas_veronii_AVNIH1__.RAST.CDS.1887, Aeromonas_veronii_AVNIH1__.RAST.CDS.2895, Aeromonas_veronii_AVNIH1__.RAST.CDS.2896, Aeromonas_veronii_AVNIH1__.RAST.CDS.1473, Aeromonas_veronii_AVNIH1__.RAST.CDS.1157, Aeromonas_veronii_AVNIH1__.RAST.CDS.3662, Aeromonas_veronii_AVNIH1__.RAST.CDS.1541